Sulfate assimilation in Podargus strigoides

Class: Sulfur metabolism. Proteins placed by automatic annotation (unreviewed entries).

Other members. Genes: Papss2 (PODSTR_R01045, A0A7L4H5J0), Papss1 (PODSTR_R06983, A0A7L4H9X0)
